Pantothenate and CoA biosynthesis in Staphylococcus schleiferi
Subsystem of KBase model GCF_001188915.1, a genome-scale metabolic model of Staphylococcus schleiferi. It holds 11 reactions and 12 genes.
The model file names no subsystems; reactions are grouped by the subsystem or pathway that their identifiers have in BiGG, VMH, KEGG or MetaCyc, so a group may be only a fragment of its pathway.

- CoA + apo-ACP <=> Adenosine 3-5-bisphosphate + ACP in the cytosol. CoA:apo-[acyl-carrier-protein] pantetheinephosphotransferase (EC 2.7.8.-, 2.7.8.7), encoded by RN70_RS04020.
- ATP + PAN <=> ADP + H+ + 4-phosphopantothenate in the cytosol. ATP:pantothenate 4'-phosphotransferase (EC 2.7.1.33), encoded by RN70_RS03735.
- CTP + L-Cysteine + 4-phosphopantothenate => PPi + CMP + 2 H+ + (R)-4'-Phosphopantothenoyl-L-cysteine in the cytosol. (R)-4'-Phosphopantothenate:L-cysteine ligase (EC 6.3.2.5), encoded by RN70_RS08270.
- H+ + (R)-4'-Phosphopantothenoyl-L-cysteine => CO2 + Phosphopantetheine in the cytosol. N-[(R)-4'-Phosphopantothenoyl]-L-cysteine carboxy-lyase (EC 4.1.1.36), encoded by RN70_RS08270.
- ATP + Phosphopantetheine <=> PPi + Dephospho-CoA in the cytosol. ATP:pantetheine-4'-phosphate adenylyltransferase (EC 2.7.7.3), encoded by RN70_RS08590.
- ATP + Dephospho-CoA => ADP + CoA + H+ in the cytosol. ATP:dephospho-CoA 3'-phosphotransferase (EC 2.7.1.24), encoded by RN70_RS05580.
- ATP + L-Cysteine + 4-phosphopantothenate => PPi + AMP + 2 H+ + (R)-4'-Phosphopantothenoyl-L-cysteine in the cytosol. (R)-4'-Phosphopantothenate:L-cysteine ligase (EC 6.3.2.5, 6.3.2.51), encoded by RN70_RS08270.
- NADP + Pantoate <=> NADPH + H+ + 2-Dehydropantoate in the cytosol. (R)-Pantoate:NADP+ 2-oxidoreductase (EC 1.1.1.169), encoded by RN70_RS04120 or (RN70_RS00980 and RN70_RS11855 and RN70_RS01755 and RN70_RS00985).
- H2O + 3-Methyl-2-oxobutanoate + 5-10-Methylenetetrahydrofolate <=> Tetrahydrofolate + 2-Dehydropantoate in the cytosol. 5,10-Methylenetetrahydrofolate:3-methyl-2-oxobutanoate hydroxymethyltransferase (EC 2.1.2.11), encoded by RN70_RS11850.
- NADPH + H+ + ALCTT <=> NADP + 2,3-Dihydroxy-isovalerate in the cytosol. 2,3-Dihydroxy-3-methylbutanoate:NADP+ oxidoreductase (isomerizing) (EC 1.1.1.86), encoded by RN70_RS04120.
- 2,3-Dihydroxy-isovalerate => H2O + 3-Methyl-2-oxobutanoate in the cytosol. 2,3-Dihydroxy-3-methylbutanoate hydro-lyase (EC 4.2.1.9), encoded by RN70_RS04135.